Lysine degradation - Roseivivax marinus
KEGG pathway rmh00310
Organism: Roseivivax marinus (Prokaryotes > Bacteria > Alphaproteobacteria > Roseivivax)
Genes are placed on KEGG's reference pathway by orthology. The organism may not use every step.
Class: Metabolism > Amino acid metabolism

Reactions
- 5-Oxopentanoate <=> Glutarate. 5-Oxopentanoate + NAD+ + H2O <=> Glutarate + NADH + H+ (R02401, EC 1.2.1.20). Catalysed by succinate-semialdehyde dehydrogenase / glutarate-semialdehyde dehydrogenase: LVO79_16330, LVO79_17855.
- Glutarate => Glutaryl-CoA. Glutarate + Succinyl-CoA <=> Glutaryl-CoA + Succinate (R13035, EC 2.8.3.-). Catalysed by glutaryl-CoA transferase: LVO79_14280.
- Glutaryl-CoA => Crotonoyl-CoA. Glutaryl-CoA + Electron-transferring flavoprotein <=> Crotonoyl-CoA + Reduced electron-transferring flavoprotein + CO2 (R02488, EC 1.3.8.6). Catalysed by glutaryl-CoA dehydrogenase: LVO79_08040.
- Crotonoyl-CoA => (S)-3-Hydroxybutanoyl-CoA. (S)-3-Hydroxybutanoyl-CoA <=> Crotonoyl-CoA + H2O (R03026, EC 4.2.1.17). Catalysed by 3-hydroxyacyl-CoA dehydrogenase / enoyl-CoA hydratase / 3-hydroxybutyryl-CoA epimerase: LVO79_03660, LVO79_07195, LVO79_19020; 3-hydroxyacyl-CoA dehydrogenase / enoyl-CoA hydratase / 3-hydroxybutyryl-CoA epimerase / enoyl-CoA isomerase: LVO79_07205.
- (S)-3-Hydroxybutanoyl-CoA <=> Acetoacetyl-CoA. (S)-3-Hydroxybutanoyl-CoA + NAD+ <=> Acetoacetyl-CoA + NADH + H+ (R01975, EC 1.1.1.35). Catalysed by 3-hydroxyacyl-CoA dehydrogenase / enoyl-CoA hydratase / 3-hydroxybutyryl-CoA epimerase: LVO79_03660, LVO79_07195, LVO79_19020; 3-hydroxyacyl-CoA dehydrogenase / enoyl-CoA hydratase / 3-hydroxybutyryl-CoA epimerase / enoyl-CoA isomerase: LVO79_07205.
- Acetoacetyl-CoA => Acetyl-CoA. 2 Acetyl-CoA <=> CoA + Acetoacetyl-CoA (R00238, EC 2.3.1.9). Catalysed by acetyl-CoA C-acetyltransferase: LVO79_01235, LVO79_03665, LVO79_07190, LVO79_15670, LVO79_19015.
- [Dihydrolipoyllysine-residue succinyltransferase] S-glutaryldihydrolipoyllysine => Glutaryl-CoA. Glutaryl-CoA + Enzyme N6-(dihydrolipoyl)lysine <=> CoA + [Dihydrolipoyllysine-residue succinyltransferase] S-glutaryldihydrolipoyllysine (R02571, EC 2.3.1.61). Catalysed by 2-oxoglutarate dehydrogenase E2 component (dihydrolipoamide succinyltransferase): odhB (LVO79_01015).
- Enzyme N6-(dihydrolipoyl)lysine => Enzyme N6-(lipoyl)lysine. Enzyme N6-(dihydrolipoyl)lysine + NAD+ <=> Enzyme N6-(lipoyl)lysine + NADH + H+ (R07618, EC 1.8.1.4). Catalysed by dihydrolipoyl dehydrogenase: lpdA (LVO79_00300), lpdA (LVO79_00995).
- D-Lysine <=> 6-Amino-2-oxohexanoate. D-Lysine + 2-Oxo acid <=> 6-Amino-2-oxohexanoate + D-Amino acid (R02851, EC 2.6.1.21). Catalysed by D-alanine transaminase: LVO79_03485.
- 4-Trimethylammoniobutanal => 4-Trimethylammoniobutanoate. 4-Trimethylammoniobutanal + NAD+ + H2O <=> 4-Trimethylammoniobutanoate + NADH + H+ (R03283, EC 1.2.1.3). Catalysed by aldehyde dehydrogenase (NAD+): LVO79_09275, LVO79_10250, LVO79_19740.
